L-lysine degradation via saccharopine pathway in Sphingobium fluviale

Class: Amino-acid degradation. Proteins placed by automatic annotation (unreviewed entries).

Sub-pathway: glutaryl-CoA from L-lysine
Step 6 of 6: dihydrolipoyllysine-residue succinyltransferase (EC 2.3.1.61). Genes: odhB (EQG66_01230, A0A4Q1KNB7)
  N(6)-[(R)-dihydrolipoyl]-L-lysyl-[protein] + succinyl-CoA = N(6)-[(R)-S(8)-succinyldihydrolipoyl]-L-lysyl-[protein] + CoA [RHEA:15213]
